Ubiquinone biosynthesis in Thalassorhabdomicrobium marinisediminis

Class: Cofactor biosynthesis. Proteins placed by automatic annotation (unreviewed entries).

Member: 4-hydroxybenzoate polyprenyltransferase (EC 2.5.1.39). Genes: ubiA (DC363_05630, A0A2T7FYT3)
  all-trans-octaprenyl diphosphate + 4-hydroxybenzoate = 4-hydroxy-3-(all-trans-octaprenyl)benzoate + diphosphate [RHEA:27782]
Member: 2-methoxy-6-polyprenyl-1,4-benzoquinol methylase (EC 2.1.1.201); demethylmenaquinone methyltransferase (EC 2.1.1.163). Genes: ubiE (DC363_02965, A0A2T7FZL3)
  a 2-methoxy-6-(all-trans-polyprenyl)benzene-1,4-diol + S-adenosyl-L-methionine = a 5-methoxy-2-methyl-3-(all-trans-polyprenyl)benzene-1,4-diol + S-adenosyl-L-homocysteine + H(+) [RHEA:28286]
  a 2-demethylmenaquinol + S-adenosyl-L-methionine = a menaquinol + S-adenosyl-L-homocysteine + H(+) [RHEA:42640]
Member: 3-demethylubiquinol 3-O-methyltransferase (EC 2.1.1.64); 2-polyprenyl-6-hydroxyphenol methylase (EC 2.1.1.222). Genes: ubiG (DC363_03405, A0A2T7FZV0)
  a 3-demethylubiquinol + S-adenosyl-L-methionine = a ubiquinol + S-adenosyl-L-homocysteine + H(+) [RHEA:44380]
  a 3-(all-trans-polyprenyl)benzene-1,2-diol + S-adenosyl-L-methionine = a 2-methoxy-6-(all-trans-polyprenyl)phenol + S-adenosyl-L-homocysteine + H(+) [RHEA:31411]
Other members. Genes: DC363_08325 (A0A2T7FWJ1), ubiB (DC363_02970, A0A2T7FZM0), DC363_04195 (A0A2T7G089)
